Organism: Elaeis guineensis
Source: MapMan bin assignment (PLAZA 5.0)

Genes assigned to this bin (3):
- p5.00_sc00045_p0121
- p5.00_sc00087_p0053
- p5.00_sc00111_p0004

MapMan bin: Chromatin organisation > post-translational histone modification > histone deacetylation > SIRTUIN histone deacetylase
Identifier: 12.3.2.3
Parent bin: Chromatin organisation > post-translational histone modification > histone deacetylation
